Fatty acid beta-oxidation in Bipolaris victoriae FI3

Class: Lipid metabolism. Proteins placed by automatic annotation (unreviewed entries).

Member: enoyl-CoA hydratase 2 (EC 4.2.1.119); (3R)-hydroxyacyl-CoA dehydrogenase (EC 1.1.1.n12). Genes: COCVIDRAFT_108640 (W7DZI9)
  a (3R)-3-hydroxyacyl-CoA = a (2E)-enoyl-CoA + H2O [RHEA:26526]
  a (3R)-3-hydroxyacyl-CoA + NAD(+) = a 3-oxoacyl-CoA + NADH + H(+) [RHEA:32711]
Other members. Genes: COCVIDRAFT_26186 (W7EKU1)
